One subsystem of AGORA2 Clostridium botulinum A3 str Loch Maree, a genome-scale metabolic model of Clostridium botulinum A3 str Loch Maree, version 2.01: 5 reactions and 11 genes.

1. UTP-Glucose-1-Phosphate Uridylyltransferase, EC 2.7.7.9
   D-Glucose 1-phosphate + H+ + UTP <-> Diphosphate + UDPglucose  (cytosol)
   Genes: CLK_RS15565 or WP_012342803.1

2. UDPglucose 4-Epimerase, EC 5.1.3.2
   UDPglucose <-> UDP-D-galactose(2-)  (cytosol)
   Genes: CLK_RS13585 or CLK_RS13530 or CLK_RS13365 or WP_012342528.1 or WP_012341828.1 or CLK_RS13860

3. Galactitol-1-phosphate dehydrogenase, EC 1.1.1.251
   Galactitol 1-phosphate + NAD+ <-> H+ + NADH + D-Tagatose 6-phosphate  (cytosol)
   Genes: (CLK_RS17335 or WP_012344993.1) or (WP_012344993.1 or CLK_RS17335)

4. galactitol-1-phosphate:NAD+ oxidoreductase
   Galactitol 1-phosphate + NAD+ <-> L-Tagatose 6-phosphate + NADH  (cytosol)
   Genes: CLK_RS17335 or WP_012344993.1

5. Tagatose-bisphosphate aldolase, EC 4.1.2.40
   D-Tagatose 1,6-biphosphate <-> Dihydroxyacetone phosphate + Glyceraldehyde 3-phosphate  (cytosol)
   Genes: CLK_RS10325

Subsystem: Galactose metabolism